2736605.3 (emmamglass/ProbioticsAndWomensHealth): Ubiquinone and other terpenoid-quinone biosynthesis
Organism: Microbacterium tenebrionis
16 reactions and 21 genes.
The model file names no subsystems; reactions are grouped by the subsystem or pathway that their identifiers have in BiGG, VMH, KEGG or MetaCyc, so a group may be only a fragment of its pathway.
Gene identifiers with a prefix, such as noa:BKM31_30200, appear to be sequence matches in KEGG and can belong to other species.

1. R08774, EC 2.1.1.201
   S-Adenosyl-L-methionine + 2-Polyprenyl-6-methoxy-1,4-benzoquinone <=> 2-Polyprenyl-3-methyl-6-methoxy-1,4-benzoquinone + S-Adenosyl-homocysteine + H+  (cytosol)
   Genes: noa:BKM31_30200 or nod:FOH10_00245 or soo:FBF35_01885 or mip:AXH82_03095 or opr:Ocepr_1200

2. S-Adenosyl-L-Methione:Demethylmenaquinone Methyltransferase, EC 2.1.1.163
   2dmmq7 + S-Adenosyl-L-methionine <=> mql7 + S-Adenosyl-homocysteine + H+  (cytosol)
   Genes: noa:BKM31_30200 or nod:FOH10_00245 or soo:FBF35_01885 or mip:AXH82_03095 or opr:Ocepr_1200

3. S-adenosyl-L-methione:demethylmenaquinol methyltransferase, EC 2.1.1.163
   Demethylmenaquinol + S-Adenosyl-L-methionine <=> Menaquinol + S-Adenosyl-homocysteine + H+  (cytosol)
   Genes: noa:BKM31_30200 or nod:FOH10_00245 or soo:FBF35_01885 or mip:AXH82_03095 or opr:Ocepr_1200

4. Nadh:Menaquinone Oxidoreductase, EC 1.6.5.2
   NADH + H+ + mql7 <=> NAD + Menaquinol  (cytosol)
   Genes: psty:BFS30_15955 or cek:D0B88_00130

5. rxn03397_c, EC 2.1.1.201
   2-Octaprenyl-6-methoxy-1,4-benzoquinone + S-Adenosyl-L-methionine => 2-Octaprenyl-3-methyl-6-methoxy-1,4-benzoquinone + S-Adenosyl-homocysteine + H+  (cytosol)
   Genes: noa:BKM31_30200 or nod:FOH10_00245 or soo:FBF35_01885 or mip:AXH82_03095 or opr:Ocepr_1200

6. Tyrosine Transaminase, EC 2.6.1.1, 2.6.1.5, 2.6.1.57
   L-Tyrosine + 2-Oxoglutarate <=> p-hydroxyphenylpyruvate + L-Glutamate  (cytosol)
   Genes: mfol:DXT68_16175 or mdv:C5Q96_00430 or mim:AKG07_08430 or cku:UL82_00420 or mip:AXH82_00480

7. 4-Hydroxybenzoyl-CoA hydrolase, EC 3.1.2.23
   4-Hydroxybenzoyl-CoA + H2O => CoA + H+ + 4-Hydroxybenzoate  (cytosol)
   Genes: pos:DT070_04460

8. Menf, EC 5.4.4.2, 5.4.99.6
   Chorismate <=> Isochorismate  (cytosol)
   Genes: mfol:DXT68_13435

9. Sephchc Synthase, EC 2.2.1.9
   Isochorismate + 2-Oxoglutarate + H+ => CO2 + 2-Succinyl-5-enolpyruvyl-6-hydroxy-3-cyclohexene-1-carboxylate  (cytosol)
   Genes: micr:BMW26_13360

10. 5-Enolpyruvoyl-6-Hydroxy-2-Succinylcyclohex-3-Ene-1-Carboxylate Pyruvate-Lyase [(1R,6R)-6-Hydroxy-2-Succinylcyclohexa-2,4-Diene-1-Carboxylate-Forming], EC 4.2.99.20
   2-Succinyl-5-enolpyruvyl-6-hydroxy-3-cyclohexene-1-carboxylate => SHCHC + Pyruvate  (cytosol)
   Genes: gej:A0V43_12270

11. (1R,6R)-6-hydroxy-2-succinylcyclohexa-2,4-diene-1-carboxylate hydrolyase (2-succinylbenzoate-forming), EC 4.2.1.113
   SHCHC => Succinylbenzoate + H2O  (cytosol)
   Genes: mix:AB663_001550

12. O-Succinylbenzoate:CoA ligase (AMP-forming), EC 6.2.1.26
   Succinylbenzoate + ATP + CoA => Succinylbenzoyl-CoA + PPi + AMP + H+  (cytosol)
   Genes: mfol:DXT68_03880

13. Naphthoate Synthase, EC 4.1.3.36
   Succinylbenzoyl-CoA + H+ <=> 1,4-Dihydroxy-2-naphthoyl-CoA + H2O  (cytosol)
   Genes: moy:CVS54_00902

14. 1,4-dihydroxy-2-naphthoyl-CoA hydrolase, EC 3.1.2.28
   H2O + 1,4-Dihydroxy-2-naphthoyl-CoA => CoA + H+ + 1-4-Dihydroxy-2-naphthoate  (cytosol)
   Genes: mts:MTES_3563

15. rxn04673, EC 2.5.1.-
   1-4-Dihydroxy-2-naphthoate + Phytyl diphosphate => Demethylphylloquinone + CO2 + PPi + 2 H+  (cytosol)
   Genes: mip:AXH82_03170

16. rxn04674, EC 2.1.1.163
   Demethylphylloquinone + S-Adenosyl-L-methionine => Vitamin K1 + S-Adenosyl-homocysteine + H+  (cytosol)
   Genes: noa:BKM31_30200 or nod:FOH10_00245 or soo:FBF35_01885 or mip:AXH82_03095 or opr:Ocepr_1200

Genes: gej:A0V43_12270, noa:BKM31_30200, nod:FOH10_00245, soo:FBF35_01885, mip:AXH82_03095, opr:Ocepr_1200, mfol:DXT68_16175, mdv:C5Q96_00430, mim:AKG07_08430, cku:UL82_00420, mip:AXH82_00480, mip:AXH82_03170, moy:CVS54_00902, psty:BFS30_15955, cek:D0B88_00130, mix:AB663_001550, mts:MTES_3563, mfol:DXT68_03880, micr:BMW26_13360, pos:DT070_04460, mfol:DXT68_13435